Organism: Shimia isoporae. Proteins placed by automatic annotation (unreviewed entries).

Sub-pathway: UMP from uracil
Step 1 of 1: uracil phosphoribosyltransferase (EC 2.4.2.9). Genes: upp (BXY66_2305, A0A4R1NP27)
  UMP + diphosphate = 5-phospho-alpha-D-ribose 1-diphosphate + uracil [RHEA:13017]

Pathway: UMP biosynthesis via salvage pathway (pyrimidine metabolism) in Shimia isoporae.
